Pathway: Ribosome - Candidatus Izimoplasma sp. HR1
KEGG pathway mbj03010
Organism: Candidatus Izimoplasma sp. HR1 (Prokaryotes > Bacteria > Mycoplasmatota > Izemoplasma)
The steps and any description are KEGG's general ones. This genome's genes are matched to them by orthology.
Class: Genetic Information Processing > Translation

Genes
  KQ51_00005: 16S ribosomal RNA [K01977]
  KQ51_00004: 23S ribosomal RNA [K01980]
  KQ51_00003: 5S ribosomal RNA [K01985]
  KQ51_01857: 5S ribosomal RNA [K01985]
  rpsA_2 (KQ51_01478): 30S ribosomal protein S1 [K02945]
  rpsB (KQ51_00015): 30S ribosomal protein S2 [K02967]
  rpsC (KQ51_00224): 30S ribosomal protein S3 [K02982]
  rpsD (KQ51_00834): 30S ribosomal protein S4 [K02986]
  rpsE (KQ51_00213): 30S ribosomal protein S5 [K02988]
  rpsF (KQ51_00119): 30S ribosomal protein S6 [K02990]
  rpsG (KQ51_00132): 30S ribosomal protein S7 [K02992]
  rpsH (KQ51_00216): 30S ribosomal protein S8 [K02994]
  rpsI (KQ51_00175): 30S ribosomal protein S9 [K02996]
  rpsJ (KQ51_00231): 30S ribosomal protein S10 [K02946]
  rpsK (KQ51_00204): 30S ribosomal protein S11 [K02948]
  rpsL (KQ51_00133): 30S ribosomal protein S12 [K02950]
  rpsM (KQ51_00205): 30S ribosomal protein S13 [K02952]
  rpsZ (KQ51_00217): 30S ribosomal protein S14 type Z [K02954]
  rpsO (KQ51_01227): 30S ribosomal protein S15 [K02956]
  rpsP (KQ51_01787): 30S ribosomal protein S16 [K02959]
  rpsQ (KQ51_00221): 30S ribosomal protein S17 [K02961]
  rpsR (KQ51_00117): 30S ribosomal protein S18 [K02963]
  rpsS (KQ51_00226): 30S ribosomal protein S19 [K02965]
  rpsT (KQ51_01624): 30S ribosomal protein S20 [K02968]
  rpsU (KQ51_01123): 30S ribosomal protein S21 [K02970]
  rplA (KQ51_00157): 50S ribosomal protein L1 [K02863]
  rplB (KQ51_00227): 50S ribosomal protein L2 [K02886]
  rplC (KQ51_00230): 50S ribosomal protein L3 [K02906]
  rplD (KQ51_00229): 50S ribosomal protein L4 [K02926]
  rplE (KQ51_00218): 50S ribosomal protein L5 [K02931]
  rplF (KQ51_00215): 50S ribosomal protein L6 [K02933]
  rplJ (KQ51_00156): 50S ribosomal protein L10 [K02864]
  rplK (KQ51_00158): 50S ribosomal protein L11 [K02867]
  rplL (KQ51_00155): 50S ribosomal protein L7/L12 [K02935]
  rplM (KQ51_00176): 50S ribosomal protein L13 [K02871]
  rplN (KQ51_00220): 50S ribosomal protein L14 [K02874]
  rplO (KQ51_00211): 50S ribosomal protein L15 [K02876]
  rplP (KQ51_00223): 50S ribosomal protein L16 [K02878]
  rplQ (KQ51_00202): 50S ribosomal protein L17 [K02879]
  rplR (KQ51_00214): 50S ribosomal protein L18 [K02881]
  rplS (KQ51_01779): 50S ribosomal protein L19 [K02884]
  rplT (KQ51_01422): 50S ribosomal protein L20 [K02887]
  rplU (KQ51_01316): 50S ribosomal protein L21 [K02888]
  rplV (KQ51_00225): 50S ribosomal protein L22 [K02890]
  rplW (KQ51_00228): 50S ribosomal protein L23 [K02892]
  rplX (KQ51_00219): 50S ribosomal protein L24 [K02895]
  ctc (KQ51_00613): General stress protein CTC [K02897]
  rpmA (KQ51_01315): 50S ribosomal protein L27 [K02899]
  rpmB (KQ51_01695): 50S ribosomal protein L28 [K02902]
  rpmC (KQ51_00222): 50S ribosomal protein L29 [K02904]
  rpmD (KQ51_00212): 50S ribosomal protein L30 [K02907]
  rpmE (KQ51_00325): 50S ribosomal protein L31 [K02909]
  rpmF (KQ51_01682): 50S ribosomal protein L32 [K02911]
  rpmG2_1 (KQ51_00161): 50S ribosomal protein L33 2 [K02913]
  rpmG2_2 (KQ51_01113): 50S ribosomal protein L33 2 [K02913]
  rpmH (KQ51_00391): 50S ribosomal protein L34 [K02914]
  rpmI (KQ51_01423): 50S ribosomal protein L35 [K02916]
  rpmJ (KQ51_00206): 50S ribosomal protein L36 [K02919]
